L-lysine biosynthesis via DAP pathway in Blastomyces percursus

Class: Amino-acid biosynthesis. Proteins placed by automatic annotation (unreviewed entries).

Sub-pathway: (S)-tetrahydrodipicolinate from L-aspartate
Step 2 of 4: aspartate-semialdehyde dehydrogenase (EC 1.2.1.11). Genes: ACJ73_03050 (A0A1J9Q9T9)
  L-aspartate 4-semialdehyde + phosphate + NADP(+) = 4-phospho-L-aspartate + NADPH + H(+) [RHEA:24284]
